A KEGG organism pathway
Organism: Gordonia hongkongensis (Prokaryotes > Bacteria > Actinomycetota > Gordonia)
The steps and any description are KEGG's general ones. This genome's genes are matched to them by orthology.

Genes
- MVF96_22570: SDR family oxidoreductase [K00076; EC 1.1.1.159]

The pathway described above: Secondary bile acid biosynthesis - Gordonia hongkongensis
KEGG pathway ghn00121
Class: Metabolism > Lipid metabolism
